Dimethylallyl diphosphate biosynthesis in Sphingobacterium gobiense

Class: Isoprenoid biosynthesis. Proteins placed by automatic annotation (unreviewed entries).

Other members. Genes: C5749_07900 (A0A2S9JV18)
